Polyketide sugar unit biosynthesis - Octadecabacter temperatus
KEGG pathway otm00523
Organism: Octadecabacter temperatus (Prokaryotes > Bacteria > Alphaproteobacteria > Octadecabacter)
Derived from the reference map by orthology, which does not show that the pathway is active here.
Class: Metabolism > Metabolism of terpenoids and polyketides

dTDP-L-Rha biosynthesis, Glc-1P => dTDP-L-Rha (module M00793, complete in this genome)
(1) D-Glucose 1-phosphate => dTDP-glucose. dTTP + D-Glucose 1-phosphate <=> Diphosphate + dTDP-glucose (R02328, EC 2.7.7.24). Catalysed by glucose-1-phosphate thymidylyltransferase: rmlA1 (OSB_21080), rmlA (OSB_33360).
(2) dTDP-glucose => dTDP-4-oxo-6-deoxy-D-glucose. dTDP-glucose <=> dTDP-4-oxo-6-deoxy-D-glucose + H2O (R06513, EC 4.2.1.46). Catalysed by dTDP-glucose 4,6-dehydratase: rffG_1 (OSB_21130), rffG_2 (OSB_33340).
(3) dTDP-4-oxo-6-deoxy-D-glucose <=> dTDP-4-dehydro-beta-L-rhamnose (R06514, EC 5.1.3.13). Catalysed by dTDP-4-dehydrorhamnose 3,5-epimerase: rfbC (OSB_33330).
(4) dTDP-4-dehydro-beta-L-rhamnose => dTDP-L-rhamnose. dTDP-L-rhamnose + NADP+ <=> dTDP-4-dehydro-beta-L-rhamnose + NADPH + H+ (R02777, EC 1.1.1.133). Catalysed by dTDP-4-dehydrorhamnose reductase: rfbD_1 (OSB_21090), rfbD_2 (OSB_33350).

Further reactions
dTDP-6-deoxy-beta-L-talose <=> dTDP-L-rhamnose (R10279, EC 5.1.3.25). Catalysed by dTDP-L-rhamnose 4-epimerase: wbiB (OSB_33320).

Modules complete in this genome
dTDP-L-Rha biosynthesis, Glc-1P => dTDP-L-Rha (M00793)
